A KEGG organism pathway
Organism: Virgibacillus salarius (Prokaryotes > Bacteria > Bacilli > Virgibacillus)
Derived from the reference map by orthology, which does not show that the pathway is active here.
Only part of this genome's gene assignments is listed here.

[Reaction sequence 1 (genes listed for only part of it)]
(1) Sulfur-carrier protein => Adenylyl-[sulfur-carrier protein]. Reaction R07459.
(2) Adenylyl-[sulfur-carrier protein] => Thiocarboxy-[sulfur-carrier protein]. [Enzyme]-S-sulfanylcysteine + Adenylyl-[sulfur-carrier protein] + Reduced acceptor <=> AMP + Thiocarboxy-[sulfur-carrier protein] + [Enzyme]-cysteine + Acceptor (R07461, EC 2.8.1.4). Catalysed by tRNA uracil 4-sulfurtransferase: thiI (PD280_13830).
(3) New starting compound: Glycine => Iminoglycine. Glycine + Oxygen <=> Iminoglycine + Hydrogen peroxide (R07463, EC 1.4.3.19). Catalysed by glycine oxidase: thiO (PD280_10640).
(4) 1-Deoxy-D-xylulose 5-phosphate + Iminoglycine + Thiocarboxy-[sulfur-carrier protein] => 2-[(2R,5Z)-2-Carboxy-4-methylthiazol-5(2H)-ylidene]ethyl phosphate. Reaction R10247.
(5) 2-[(2R,5Z)-2-Carboxy-4-methylthiazol-5(2H)-ylidene]ethyl phosphate <=> 2-(2-Carboxy-4-methylthiazol-5-yl)ethyl phosphate (R09977, EC 5.3.99.10). Catalysed by thiazole tautomerase (transcriptional regulator TenI): PD280_10635.
(6) New starting compound: Aminoimidazole ribotide => 4-Amino-2-methyl-5-(phosphooxymethyl)pyrimidine. Reaction R03472.
(7) 4-Amino-2-methyl-5-(phosphooxymethyl)pyrimidine => 4-Amino-5-hydroxymethyl-2-methylpyrimidine diphosphate. ATP + 4-Amino-2-methyl-5-(phosphooxymethyl)pyrimidine <=> ADP + 4-Amino-5-hydroxymethyl-2-methylpyrimidine diphosphate (R04509, EC 2.7.4.7). Catalysed by hydroxymethylpyrimidine/phosphomethylpyrimidine kinase: thiD (PD280_03350).
(8) 4-Amino-5-hydroxymethyl-2-methylpyrimidine diphosphate + 2-(2-Carboxy-4-methylthiazol-5-yl)ethyl phosphate => Thiamin monophosphate. 4-Amino-5-hydroxymethyl-2-methylpyrimidine diphosphate + 2-(2-Carboxy-4-methylthiazol-5-yl)ethyl phosphate <=> Thiamin monophosphate + Diphosphate + CO2 (R10712, EC 2.5.1.3). Catalysed by thiamine-phosphate pyrophosphorylase: thiE (PD280_03360).
(9) Thiamin monophosphate => Thiamin diphosphate. ATP + Thiamin monophosphate <=> ADP + Thiamin diphosphate (R00617, EC 2.7.4.16). Catalysed by thiamine-monophosphate kinase: thiL (PD280_02015).

[Reaction sequence 2 (genes listed for only part of it)]
(1) 5-(2-Hydroxyethyl)-4-methylthiazole => 4-Methyl-5-(2-phosphooxyethyl)thiazole. Reaction R04448.
(2) New starting compound: 4-Amino-5-hydroxymethyl-2-methylpyrimidine => 4-Amino-2-methyl-5-(phosphooxymethyl)pyrimidine. ATP + 4-Amino-5-hydroxymethyl-2-methylpyrimidine <=> ADP + 4-Amino-2-methyl-5-(phosphooxymethyl)pyrimidine (R03471, EC 2.7.1.49). Catalysed by hydroxymethylpyrimidine/phosphomethylpyrimidine kinase: thiD.
(3) 4-Amino-2-methyl-5-(phosphooxymethyl)pyrimidine => 4-Amino-5-hydroxymethyl-2-methylpyrimidine diphosphate. Reaction R04509 (thiD), as in step 7 of reaction sequence 1.
(4) 4-Amino-5-hydroxymethyl-2-methylpyrimidine diphosphate + 4-Methyl-5-(2-phosphooxyethyl)thiazole => Thiamin monophosphate. 4-Amino-5-hydroxymethyl-2-methylpyrimidine diphosphate + 4-Methyl-5-(2-phosphooxyethyl)thiazole <=> Diphosphate + Thiamin monophosphate (R03223, EC 2.5.1.3). Catalysed by thiamine-phosphate pyrophosphorylase: thiE.

[Further reactions]
- Thiamin monophosphate => Thiamine. Thiamin monophosphate + H2O <=> Thiamine + Orthophosphate (R02135, EC 3.1.3.100). Catalysed by ribosome biogenesis GTPase / thiamine phosphate phosphatase: rsgA (PD280_02815), rsgA (PD280_18315).
- Thiamin diphosphate => Thiamin monophosphate. Thiamin diphosphate + H2O <=> Thiamin monophosphate + Orthophosphate (R00615, EC 3.6.1.-). Catalysed by ribosome biogenesis GTPase / thiamine phosphate phosphatase: rsgA.
- Thiamine => 4-Amino-5-hydroxymethyl-2-methylpyrimidine + 5-(2-Hydroxyethyl)-4-methylthiazole. Thiamine + H2O <=> 4-Amino-5-hydroxymethyl-2-methylpyrimidine + 5-(2-Hydroxyethyl)-4-methylthiazole + H+ (R02133, EC 3.5.99.2). Catalysed by thiaminase (transcriptional activator TenA): tenA (PD280_03345).
- 4-Amino-5-aminomethyl-2-methylpyrimidine => 4-Amino-5-hydroxymethyl-2-methylpyrimidine. 4-Amino-5-aminomethyl-2-methylpyrimidine + H2O <=> 4-Amino-5-hydroxymethyl-2-methylpyrimidine + Ammonia (R09993, EC 3.5.99.2). Catalysed by thiaminase (transcriptional activator TenA): tenA.

Name of this pathway: Thiamine metabolism - Virgibacillus salarius
KEGG pathway vss00730
Class: Metabolism > Metabolism of cofactors and vitamins
